Glycogen biosynthesis in Halobacillus salinus

Class: Glycan biosynthesis. Proteins placed by automatic annotation (unreviewed entries).

Member: glucose-1-phosphate adenylyltransferase (EC 2.7.7.27). Genes: glgC (E4663_12065, A0A4Z0GYG1)
  alpha-D-glucose 1-phosphate + ATP + H(+) = ADP-alpha-D-glucose + diphosphate [RHEA:12120]
Member: starch synthase (EC 2.4.1.21). Genes: glgA (E4663_12055, A0A4Z0H1E3)
  [(1->4)-alpha-D-glucosyl](n) + ADP-alpha-D-glucose = [(1->4)-alpha-D-glucosyl](n+1) + ADP + H(+) [RHEA:18189]
Other members. Genes: glgB (E4663_12070, A0A4Z0H036)
